EMBL GEMs Carnimonas nigrificans ATCC BAA 78: Histidine metabolism
Organism: Carnimonas nigrificans ATCC BAA 78
10 reactions and 14 genes.
The model file names no subsystems; reactions are grouped by the subsystem or pathway that their identifiers have in BiGG, VMH, KEGG or MetaCyc, so a group may be only a fragment of its pathway.

- ATP + Alpha-D-Ribose 5-phosphate <-> AMP + H+ + 5-Phospho-alpha-D-ribose 1-diphosphate in the cytosol. Phosphoribosylpyrophosphate synthetase (EC 2.7.6.1), encoded by WP_034578368.1.
- ATP + 5-Phospho-alpha-D-ribose 1-diphosphate -> Diphosphate + 1-(5-Phosphoribosyl)-ATP in the cytosol. ATP phosphoribosyltransferase (EC 2.4.2.17), encoded by WP_025731997.1.
- H2O + 1-(5-Phosphoribosyl)-ATP -> H+ + Diphosphate + 1-(5-Phosphoribosyl)-AMP in the cytosol. Phosphoribosyl-ATP pyrophosphatase (EC 3.6.1.31), encoded by WP_025732430.1.
- H2O + 1-(5-Phosphoribosyl)-AMP -> 1-(5-Phosphoribosyl)-5-[(5-phosphoribosylamino)methylideneamino]imidazole-4-carboxamide in the cytosol. Phosphoribosyl-AMP cyclohydrolase (EC 3.5.4.19), encoded by WP_034578788.1.
- 1-(5-Phosphoribosyl)-5-[(5-phosphoribosylamino)methylideneamino]imidazole-4-carboxamide <-> 5-[(5-phospho-1-deoxyribulos-1-ylamino)methylideneamino]-1-(5-phosphoribosyl)imidazole-4-carboxamide in the cytosol. 1-(5-phosphoribosyl)-5-[(5-phosphoribosylamino)methylideneamino)imidazole-4-carboxamide isomerase (EC 5.3.1.16), encoded by WP_025731865.1.
- L-Glutamine + 5-[(5-phospho-1-deoxyribulos-1-ylamino)methylideneamino]-1-(5-phosphoribosyl)imidazole-4-carboxamide -> 5-Amino-1-(5-Phospho-D-ribosyl)imidazole-4-carboxamide + D-erythro-1-(Imidazol-4-yl)glycerol 3-phosphate + L-Glutamate + H+ in the cytosol. Imidazole-glycerol-3-phosphate synthase (EC 4.1.3.-), encoded by WP_025731864.1 and WP_025731866.1.
- D-erythro-1-(Imidazol-4-yl)glycerol 3-phosphate -> H2O + 3-(Imidazol-4-yl)-2-oxopropyl phosphate in the cytosol. Imidazoleglycerol-phosphate dehydratase (EC 4.2.1.19), encoded by WP_025731863.1.
- L-Glutamate + 3-(Imidazol-4-yl)-2-oxopropyl phosphate -> 2-Oxoglutarate + L-Histidinol phosphate in the cytosol. Histidinol-phosphate transaminase (EC 2.6.1.9), encoded by WP_025731872.1 or WP_025733187.1 or WP_025733568.1.
- H2O + L-Histidinol phosphate -> L-Histidinol + Phosphate in the cytosol. Histidinol-phosphatase (EC 3.1.3.15), encoded by WP_025732098.1 or WP_034578889.1.
- H2O + L-Histidinol + 2 NAD+ -> 3 H+ + L-Histidine + 2 NADH in the cytosol. Histidinol dehydrogenase (EC 1.1.1.23), encoded by WP_025731996.1.